# Protein biosynthesis > organelle machinery > mitochondrial ribosome > large ribosomal subunit proteome > component mtRPL20

Organism: Setaria viridis
Source: MapMan bin assignment (PLAZA 5.0)

Genes assigned to this bin (2):
- LOC117855403 (uncharacterized LOC117855403)
- LOC117847122 (uncharacterized LOC117847122)

Identifier: 17.7.1.1.19
Parent bin: Protein biosynthesis > organelle machinery > mitochondrial ribosome > large ribosomal subunit proteome
